# RNA polymerase - Pseudarthrobacter chlorophenolicus
KEGG pathway ach03020
Organism: Pseudarthrobacter chlorophenolicus (Prokaryotes > Bacteria > Actinomycetota > Pseudarthrobacter)
Projected from a reference pathway through KEGG orthologs, so not all of it need apply to this organism.
Class: Genetic Information Processing > Transcription

[Genes]
* Achl_2697: DNA-directed RNA polymerase, beta subunit [K03043; EC 2.7.7.6]
* Achl_2696: DNA-directed RNA polymerase, beta' subunit [K03046; EC 2.7.7.6]
* Achl_2655: DNA-directed RNA polymerase, alpha subunit [K03040; EC 2.7.7.6]
* Achl_1995: DNA-directed RNA polymerase, omega subunit [K03060; EC 2.7.7.6]
